A KEGG organism pathway
Organism: Segatella oris (Prokaryotes > Bacteria > Bacteroidota > Segatella)
Projected from a reference pathway through KEGG orthologs, so not all of it need apply to this organism.

## Reactions
- L-Methionine => S-Adenosyl-L-methionine. Orthophosphate + Diphosphate + S-Adenosyl-L-methionine <=> ATP + L-Methionine + H2O (R00177, EC 2.5.1.6). Catalysed by S-adenosylmethionine synthetase: metK (NCTC13071_00616).
- cis-beta-D-Glucosyl-2-hydroxycinnamate => cis-2-Hydroxycinnamate. cis-beta-D-Glucosyl-2-hydroxycinnamate + H2O <=> cis-2-Hydroxycinnamate + D-Glucose (R04998, EC 3.2.1.21). Catalysed by beta-glucosidase: bglX (NCTC13071_00367), bglB_1 (NCTC13071_00723), bglB_2 (NCTC13071_01990), bglB_3 (NCTC13071_01994), bglB_4 (NCTC13071_02000), bglB_5 (NCTC13071_02129), bglB_6 (NCTC13071_02130).

This pathway is Biosynthesis of various plant secondary metabolites - Segatella oris.
KEGG pathway poc00999
Class: Metabolism > Biosynthesis of other secondary metabolites
